A KEGG organism pathway
Organism: Aquisphaera giovannonii (Prokaryotes > Bacteria > Planctomycetota > Aquisphaera)
The steps and any description are KEGG's general ones. This genome's genes are matched to them by orthology.

[Reaction sequence 1 (genes listed for only part of it)]
(1) Hydroxyproline <=> cis-4-Hydroxy-D-proline (R03296, EC 5.1.1.8). Catalysed by 4-hydroxyproline epimerase: OJF2_36830.
(2) cis-4-Hydroxy-D-proline => 1-Pyrroline-4-hydroxy-2-carboxylate. Reaction R11428. No gene is listed for this step.
(3) 1-Pyrroline-4-hydroxy-2-carboxylate => 2,5-Dioxopentanoate. 1-Pyrroline-4-hydroxy-2-carboxylate + H2O <=> 2,5-Dioxopentanoate + Ammonia (R02280, EC 3.5.4.22). Catalysed by 1-pyrroline-4-hydroxy-2-carboxylate deaminase: dapA_1 (OJF2_36840).
(4) 2,5-Dioxopentanoate => 2-Oxoglutarate. Reaction R00264. No gene is listed for this step.

[Further reactions]
- D-Ornithine <=> 5-Amino-2-oxopentanoic acid. D-Ornithine + 2-Oxo acid <=> 5-Amino-2-oxopentanoic acid + D-Amino acid (R02459, EC 2.6.1.21). Catalysed by D-alanine transaminase: dat (OJF2_60980).
- D-Arginine <=> 5-Guanidino-2-oxopentanoate. D-Arginine + 2-Oxo acid <=> 5-Guanidino-2-oxopentanoate + D-Amino acid (R02924, EC 2.6.1.21). Catalysed by D-alanine transaminase: dat.
- D-Alanine <=> Pyruvate. D-Alanine + 2-Oxoglutarate <=> Pyruvate + D-Glutamate (R01148, EC 2.6.1.21). Catalysed by D-alanine transaminase: dat.
- D-Alanine <=> Pyruvate. D-Amino acid + Pyruvate <=> 2-Oxo acid + D-Alanine (R01344, EC 2.6.1.21). Catalysed by D-alanine transaminase: dat.
- D-Glutamine => D-Glutamate. D-Glutamine + H2O <=> D-Glutamate + Ammonia (R01579, EC 3.5.1.2). Catalysed by glutaminase: glsA1 (OJF2_04700); phosphoribosylformylglycinamidine synthase subunit PurQ / glutaminase: purQ (OJF2_56000).
- N-Acetyl-D-glutamate <=> N-Acetyl-L-glutamate (R13097, EC 5.1.1.25). Catalysed by L-Ala-D/L-Glu epimerase / N-acetyl-D-glutamate racemase: OJF2_25230.
- D-Phenylalanine => Phenylpyruvate. D-Phenylalanine + H2O + Quinone <=> Phenylpyruvate + Ammonia + Hydroquinone (R01374, EC 1.4.5.1). Catalysed by D-amino-acid dehydrogenase: dadA (OJF2_36820).
- D-Phenylalanine <=> Phenylpyruvate. D-Phenylalanine + 2-Oxoglutarate <=> Phenylpyruvate + D-Glutamate (R01582, EC 2.6.1.21). Catalysed by D-alanine transaminase: dat.
- LL-2,6-Diaminoheptanedioate <=> meso-2,6-Diaminoheptanedioate (R02735, EC 5.1.1.7). Catalysed by diaminopimelate epimerase: dapF (OJF2_56360).
- meso-2,6-Diaminoheptanedioate => L-Lysine. meso-2,6-Diaminoheptanedioate <=> L-Lysine + CO2 (R00451, EC 4.1.1.20). Catalysed by diaminopimelate decarboxylase: lysA (OJF2_47680).
- D-Lysine => 6-Amino-2-oxohexanoate. D-Lysine + 2-Oxo acid <=> 6-Amino-2-oxohexanoate + D-Amino acid (R02851, EC 2.6.1.21). Catalysed by D-alanine transaminase: dat.

The pathway described above: D-Amino acid metabolism - Aquisphaera giovannonii
KEGG pathway agv00470
Class: Metabolism > Metabolism of other amino acids
